MapMan bin: Enzyme classification > EC_1 oxidoreductases > EC_1.18 oxidoreductase acting on iron-sulfur protein as donor
Species: Aegilops tauschii
Database: MapMan bin assignment (PLAZA 5.0)
Identifier: 50.1.17
Parent bin: Enzyme classification > EC_1 oxidoreductases

Genes assigned to this bin (4):
AET2Gv20571100, AET7Gv20036200, AET5Gv20987300, AET6Gv20021400
